Methane metabolism - Geobacillus thermodenitrificans
KEGG pathway gtn00680
Organism: Geobacillus thermodenitrificans (Prokaryotes > Bacteria > Bacilli > Geobacillus)
Projected from a reference pathway through KEGG orthologs, so not all of it need apply to this organism.
Class: Metabolism > Energy metabolism

Methane is metabolized principally by methanotrophs and methanogens in the global carbon cycle. Methanotrophs consume methane as the only source of carbon, while methanogens produce methane as a metabolic byproduct. Methylotrophs, which are microorganisms that can obtain energy for growth by oxidizing one-carbon compounds, such as methanol and methane, are situated between methanotrophs and methanogens. Methanogens can obtain energy for growth by converting a limited number of substrates to methane under anaerobic conditions. Three types of methanogenic pathways are known: CO2 to methane, methanol to methane, and acetate to methane. Methanogens use 2-mercaptoethanesulfonate (CoM; coenzyme M) as the terminal methyl carrier in methanogenesis and have four enzymes for CoM biosynthesis. Coenzyme B-Coenzyme M heterodisulfide reductase (Hdr), requiring for the final reaction steps of methanogenic pathway, is divided into two types: cytoplasmic HdrABC in most methanogens and membrane-bound HdrED in Methanosarcina species. In methanotrophs and methyltrophs methane is oxidized to form formaldehyde, which is at the diverging point for further oxidation to CO2 for energy source and assimilation for biosynthesis. There are three pathways that convert formaldehyde to C2 or C3 compounds: serine pathway, ribulose monophosphate pathway, and xylulose monophosphate pathway. The first two pathways are found in prokaryotes and the third is found in yeast. As a special case of methylotrophs, various amines can be used as carbon sources in trimethylamine metabolism.

Formaldehyde assimilation, ribulose monophosphate pathway (module M00345, complete in this genome):
Step 1: D-Ribulose 5-phosphate + Formaldehyde <=> D-arabino-Hex-3-ulose 6-phosphate (R05338, EC 4.1.2.43). Catalysed by 3-hexulose-6-phosphate synthase: GTNG_1490.
Step 2: D-arabino-Hex-3-ulose 6-phosphate <=> D-Fructose 6-phosphate (R05339, EC 5.3.1.27). Catalysed by 6-phospho-3-hexuloisomerase: GTNG_1491.
Step 3: D-Fructose 6-phosphate => D-Fructose 1,6-bisphosphate. ATP + D-Fructose 6-phosphate <=> ADP + D-Fructose 1,6-bisphosphate (R00756, EC 2.7.1.11). Catalysed by 6-phosphofructokinase 1: GTNG_2664.
Step 4: D-Fructose 1,6-bisphosphate <=> D-Glyceraldehyde 3-phosphate. D-Fructose 1,6-bisphosphate <=> Glycerone phosphate + D-Glyceraldehyde 3-phosphate (R01068, EC 4.1.2.13). Catalysed by fructose-bisphosphate aldolase, class II: GTNG_3331, fbaA (GTNG_1805).

Serine biosynthesis, glycerate-3P => serine (module M00020, partly present):
Step 1: 3-Phospho-D-glycerate => 3-Phosphonooxypyruvate. 3-Phospho-D-glycerate + NAD+ <=> 3-Phosphonooxypyruvate + NADH + H+ (R01513, EC 1.1.1.95). Catalysed by D-3-phosphoglycerate dehydrogenase / 2-oxoglutarate reductase: GTNG_2184, GTNG_1853.
Step 2: 3-Phosphonooxypyruvate => O-Phospho-L-serine. O-Phospho-L-serine + 2-Oxoglutarate <=> 3-Phosphonooxypyruvate + L-Glutamate (R04173, EC 2.6.1.52). Catalysed by phosphoserine aminotransferase: GTNG_0559.
Step 3: O-Phospho-L-serine => L-Serine. Reaction R00582. No gene is listed for this step.

Further reactions:
- Glycine => L-Serine. 5,10-Methylenetetrahydrofolate + Glycine + H2O <=> Tetrahydrofolate + L-Serine (R00945, EC 2.1.2.1). Catalysed by glycine hydroxymethyltransferase: GTNG_3314.
- 2-Phospho-D-glycerate <=> Phosphoenolpyruvate. 2-Phospho-D-glycerate <=> Phosphoenolpyruvate + H2O (R00658, EC 4.2.1.11). Catalysed by enolase 1/2/3: eno (GTNG_3003).
- Oxaloacetate => (S)-Malate. (S)-Malate + NAD+ <=> Oxaloacetate + NADH + H+ (R00342, EC 1.1.1.37). Catalysed by malate dehydrogenase: GTNG_2658.
- Acetate <=> Acetyl phosphate. ATP + Acetate <=> ADP + Acetyl phosphate (R00315, EC 2.7.2.1). Catalysed by acetate kinase: ackA (GTNG_2688).
- Acetyl phosphate <=> Acetyl-CoA. Acetyl-CoA + Orthophosphate <=> CoA + Acetyl phosphate (R00230, EC 2.3.1.8). Catalysed by phosphate acetyltransferase: pta (GTNG_3361).
- Acetate <=> Acetyl-CoA. ATP + Acetate + CoA <=> AMP + Diphosphate + Acetyl-CoA (R00235, EC 6.2.1.1). Catalysed by acetyl-CoA synthetase: GTNG_2696, GTNG_2711, GTNG_2686.
- (2R)-O-Phospho-3-sulfolactate => (2R)-3-Sulfolactate. (2R)-O-Phospho-3-sulfolactate + H2O <=> (2R)-3-Sulfolactate + Orthophosphate (R05789, EC 3.1.3.71). Catalysed by 2-phosphosulfolactate phosphatase: GTNG_0895.
- (2R)-3-Sulfolactate => 3-Sulfopyruvate. (2R)-3-Sulfolactate + NAD+ <=> 3-Sulfopyruvate + NADH + H+ (R07136, EC 1.1.1.37). Catalysed by malate dehydrogenase: GTNG_2658.
- D-Fructose 1,6-bisphosphate => D-Fructose 6-phosphate. D-Fructose 1,6-bisphosphate + H2O <=> D-Fructose 6-phosphate + Orthophosphate (R00762, EC 3.1.3.11). Catalysed by fructose-1,6-bisphosphatase II: GTNG_3328.
- L-Serine => 5,10-Methylenetetrahydromethanopterin. L-Serine + 5,6,7,8-Tetrahydromethanopterin <=> 5,10-Methylenetetrahydromethanopterin + Glycine + H2O (R09099, EC 2.1.2.1). Catalysed by glycine hydroxymethyltransferase: GTNG_3314.
- 2-Phospho-D-glycerate <=> 3-Phospho-D-glycerate (R01518, EC 5.4.2.12). Catalysed by 2,3-bisphosphoglycerate-independent phosphoglycerate mutase: GTNG_3004.
- Formate => CO2. Formate + NAD+ <=> H+ + CO2 + NADH (R00519, EC 1.17.1.9). Catalysed by formate dehydrogenase major subunit: GTNG_0464.
- Acetyl-CoA => Pyruvate. 2 Reduced ferredoxin + Acetyl-CoA + CO2 + 2 H+ <=> 2 Oxidized ferredoxin + Pyruvate + CoA (R01196, EC 1.2.7.1). Catalysed by pyruvate ferredoxin oxidoreductase alpha subunit: porA (GTNG_1717); pyruvate ferredoxin oxidoreductase gamma subunit: porG (GTNG_1718).

Compounds on the reference map, across all species:
CO2; Pyruvate; Acetyl-CoA; Acetate; Oxaloacetate; Glycine; Glyoxylate; Formate; L-Serine; Formaldehyde; Phosphoenolpyruvate; L-Tyrosine; D-Fructose 6-phosphate; Tetrahydrofolate; Glycerone phosphate; D-Glyceraldehyde 3-phosphate; Methanol; 5,10-Methylenetetrahydrofolate; (S)-Malate; Hydroxypyruvate; Glycerone; 3-Phospho-D-glycerate; D-Ribulose 5-phosphate; Methylamine; Acetyl phosphate; D-Xylulose 5-phosphate; CO; D-Glycerate; 2-Oxoadipate; D-Fructose 1,6-bisphosphate; Tyramine; Dimethylamine; Trimethylamine; Sulfoacetaldehyde; 2-Phospho-D-glycerate; Methanofuran; Coenzyme F420; Formylmethanofuran; O-Phospho-L-serine; S-Formylglutathione; N-Methyl-L-glutamate; Reduced coenzyme F420; Trimethylamine N-oxide; 5,6,7,8-Tetrahydromethanopterin; 5-Formyl-5,6,7,8-tetrahydromethanopterin; Methane; 3-Phosphonooxypyruvate; Coenzyme M; 2-(Methylthio)ethanesulfonate; 5,10-Methenyltetrahydromethanopterin; L-Malyl-CoA; 5,10-Methylenetetrahydromethanopterin; 5-Methyl-5,6,7,8-tetrahydromethanopterin; Coenzyme B; 5-Amino-6-(1-D-ribitylamino)uracil; Coenzyme M 7-mercaptoheptanoylthreonine-phosphate heterodisulfide; 3-Sulfopyruvate; D-arabino-Hex-3-ulose 6-phosphate; (2R)-O-Phospho-3-sulfolactate; (2R)-3-Sulfolactate; S-(Hydroxymethyl)glutathione; (R)-(Homo)2-citrate; 2-Oxopimelate; 2-Oxosuberate; 7-Oxoheptanoic acid; 7-Mercaptoheptanoic acid; 7-Mercaptoheptanoylthreonine; (-)-threo-Iso(homo)2-citrate; (R)-(Homo)3-citrate; (-)-threo-Iso(homo)3-citrate; 5-Methyl-H4SPT; Tetrahydrosarcinapterin; Coenzyme F420-3; Coenzyme F420-1; Coenzyme F420-0; 7,8-Didemethyl-8-hydroxy-5-deazariboflavin; (2S)-Lactyl-2-diphospho-5'-guanosine; (2S)-2-Phospholactate; cis-(Homo)2-aconitate; cis-(Homo)3-aconitate; gamma-Glutamyltyramine; (5-Formylfuran-3-yl)methyl phosphate; [5-(Aminomethyl)furan-3-yl]methyl phosphate; [5-(Aminomethyl)furan-3-yl]methyl diphosphate; (4-{4-[2-(gamma-L-Glutamylamino)ethyl]phenoxymethyl}furan-2-yl)methanamine; 5-Amino-5-(4-hydroxybenzyl)-6-(D-ribitylimino)-5,6-dihydrouracil; Dehydro coenzyme F420-0; Enolpyruvoyl-2-diphospho-5'-guanosine

Modules complete in this genome:
- Formaldehyde assimilation, ribulose monophosphate pathway (M00345)

Related pathways:
- Glycolysis / Gluconeogenesis; Pentose phosphate pathway; Glycine, serine and threonine metabolism; Lysine biosynthesis; Glyoxylate and dicarboxylate metabolism; Riboflavin metabolism; Folate biosynthesis; Nitrogen metabolism; Sulfur metabolism
